gluconeogenesis I in Candidatus Gallimonas intestinavium
Subsystem of SRR22360817_bin.21 (ParkinsonLab/Chicken_microbiome), a genome-scale metabolic model of Candidatus Gallimonas intestinavium. It holds 13 reactions and 7 genes.

reaction | equation | compartment | EC | gene rule | PMID
rxn00159_c0: (S)-malate:NAD+ oxidoreductase (decarboxylating) | NAD + L-Malate -> CO2 + Pyruvate + NADH | cytosol | 1.1.1.38 | k141_125590_3674_2550 | -
rxn00161_c0: (S)-Malate:NADP+ oxidoreductase(oxaloacetate-decarboxylating) | L-Malate + NADP -> CO2 + Pyruvate + NADPH | cytosol | 1.1.1.40 | k141_125590_3719_2553 | -
rxn00162_c0: oxaloacetate carboxy-lyase (pyruvate-forming) | H+ + Oxaloacetate -> CO2 + Pyruvate | cytosol | 1.1.1.40 | k141_125590_3719_2553 | -
rxn00549_c0: D-Fructose-1,6-bisphosphate 1-phosphohydrolase | H2O + D-fructose-1,6-bisphosphate -> Phosphate + D-fructose-6-phosphate | cytosol | 3.1.3.11 | k141_145609_6585_8216 | -
rxn00786_c0: D-fructose-1,6-bisphosphate D-glyceraldehyde-3-phosphate-lyase (glycerone-phosphate-forming) | D-fructose-1,6-bisphosphate <-> Glyceraldehyde3-phosphate + Glycerone-phosphate | cytosol | 4.1.2.13, 4.1.2.7 | k141_77390_1274_348 | -
rxn00747_c0: D-glyceraldehyde-3-phosphate aldose-ketose-isomerase | Glyceraldehyde3-phosphate <-> Glycerone-phosphate | cytosol | 5.3.1.1 | k141_79354_1755_2492 | -
rxn01334_c0: Sedoheptulose 1,7-bisphosphate D-glyceraldehyde-3-phosphate-lyase | Sedoheptulose 1,7-bisphosphate <-> Glycerone-phosphate + D-Erythrose4-phosphate | cytosol | 4.1.2.13, 4.1.2.7 | k141_77390_1274_348 | -
rxn01870_c0: D-Fructose 1-phosphate D-glyceraldehyde-3-phosphate-lyase | D-fructose-1-phosphate <-> Glycerone-phosphate + D-Glyceraldehyde | cytosol | 4.1.2.13, 4.1.2.7 | k141_77390_1274_348 | -
rxn15116_c0: beta-D-fructose-1,6-bisphosphate D-glyceraldehyde-3-phosphate-lyase (glycerone-phosphate-forming) | 1,6-di-O-phosphonato-beta-D-fructofuranose <-> Glyceraldehyde3-phosphate + Glycerone-phosphate | cytosol | 4.1.2.13, 4.1.2.7 | k141_77390_1274_348 | -
rxn01106_c0: 2-Phospho-D-glycerate 2,3-phosphomutase | 2-Phospho-D-glycerate <-> 3-Phosphoglycerate | cytosol | 5.4.2.12 | k141_79354_2509_3663 | -
rxn01100_c0: ATP:3-phospho-D-glycerate 1-phosphotransferase | ATP + 3-Phosphoglycerate <-> ADP + 1,3-Bisphospho-D-glycerate | cytosol | 2.7.2.3 | k141_79354_67_1086 | -
rxn15494_c0: beta-D-Fructose 1,6-bisphosphate 1-phosphohydrolase | H2O + 1,6-di-O-phosphonato-beta-D-fructofuranose -> Phosphate + 6-O-phosphonato-beta-D-fructofuranose | cytosol | 3.1.3.11 | k141_145609_6585_8216 | -
rxn33589_c0: Fructose-bisphosphatase | H2O + 1,6-di-O-phosphonato-beta-D-fructofuranose -> Phosphate + D-fructose-6-phosphate | cytosol | 3.1.3.11 | k141_145609_6585_8216 | -